Organism: Enorma massiliensis. Proteins placed by automatic annotation (unreviewed entries).

Sub-pathway: CoA from (R)-pantothenate
Step 1 of 5: pantothenate kinase (EC 2.7.1.33). Genes: coaX (B5G21_05370, A0A1Y3U2M7), coaX (B5G21_06635, A0A1Y3U7X0)
  (R)-pantothenate + ATP = (R)-4'-phosphopantothenate + ADP + H(+) [RHEA:16373]
Step 3 of 5: phosphopantothenoylcysteine decarboxylase (EC 4.1.1.36); phosphopantothenate--cysteine ligase (CTP) (EC 6.3.2.5). Genes: coaBC (B5G21_00500, A0A1Y3U6S6)
  N-[(R)-4-phosphopantothenoyl]-L-cysteine + H(+) = (R)-4'-phosphopantetheine + CO2 [RHEA:16793]
  (R)-4'-phosphopantothenate + L-cysteine + CTP = N-[(R)-4-phosphopantothenoyl]-L-cysteine + CMP + diphosphate + H(+) [RHEA:19397]
Step 4 of 5: pantetheine-phosphate adenylyltransferase (EC 2.7.7.3). Genes: coaD (B5G21_09235, A0A1Y3TYJ3)
  (R)-4'-phosphopantetheine + ATP + H(+) = 3'-dephospho-CoA + diphosphate [RHEA:19801]
Step 5 of 5: dephospho-CoA kinase (EC 2.7.1.24). Genes: coaE (B5G21_09695, A0A1Y3TXZ9)
  3'-dephospho-CoA + ATP = ADP + CoA + H(+) [RHEA:18245]

Pathway: coenzyme A biosynthesis (cofactor biosynthesis) in Enorma massiliensis.
